# Citrate cycle (TCA cycle) - Rattus norvegicus (rat)
KEGG pathway rno00020
Organism: Rattus norvegicus (rat) (Eukaryotes > Animals > Mammals > Rodents)
Derived from the reference map by orthology, which does not show that the pathway is active here.
Class: Metabolism > Carbohydrate metabolism

The citrate cycle (TCA cycle, Krebs cycle) is an important aerobic pathway for the final steps of the oxidation of carbohydrates and fatty acids. The cycle starts with acetyl-CoA, the activated form of acetate, derived from glycolysis and pyruvate oxidation for carbohydrates and from beta oxidation of fatty acids. The two-carbon acetyl group in acetyl-CoA is transferred to the four-carbon compound of oxaloacetate to form the six-carbon compound of citrate. In a series of reactions two carbons in citrate are oxidized to CO2 and the reaction pathway supplies NADH for use in the oxidative phosphorylation and other metabolic processes. The pathway also supplies important precursor metabolites including 2-oxoglutarate. At the end of the cycle the remaining four-carbon part is transformed back to oxaloacetate. According to the genome sequence data, many organisms seem to lack genes for the full cycle, but contain genes for specific segments.

Citrate cycle (TCA cycle, Krebs cycle) (module M00009, complete in this genome)
(1) Acetyl-CoA + Oxaloacetate <=> Citrate. Citrate + CoA <=> Acetyl-CoA + H2O + Oxaloacetate (R00351, EC 2.3.3.1). Catalysed by citrate synthase: Cs-ps1 (120093130), Cs (170587).
(2) Citrate <=> Isocitrate. Citrate <=> cis-Aconitate + H2O (R01325, EC 4.2.1.3). Catalysed by aconitate hydratase: Aco1 (50655), Aco2 (79250). Then: Isocitrate <=> cis-Aconitate + H2O (R01900, EC 4.2.1.3). Catalysed by aconitate hydratase: Aco1, Aco2. Alternatively: Citrate <=> Isocitrate (R01324, EC 4.2.1.3). Catalysed by aconitate hydratase: Aco1, Aco2.
(3) Isocitrate => 2-Oxoglutarate. Isocitrate + NADP+ <=> Oxalosuccinate + NADPH + H+ (R01899, EC 1.1.1.42). Catalysed by isocitrate dehydrogenase: Idh1 (24479), Idh2 (361596). Then: Oxalosuccinate <=> 2-Oxoglutarate + CO2 (R00268, EC 1.1.1.42). Catalysed by isocitrate dehydrogenase: Idh1, Idh2. Alternatively: Isocitrate + NADP+ <=> 2-Oxoglutarate + CO2 + NADPH + H+ (R00267, EC 1.1.1.42). Catalysed by isocitrate dehydrogenase: Idh1, Idh2. Alternatively: Isocitrate + NAD+ <=> 2-Oxoglutarate + CO2 + NADH + H+ (R00709, EC 1.1.1.41). Catalysed by isocitrate dehydrogenase (NAD+): 4933405O20Rikl (100125384), Idh3a (114096), Idh3g (25179), Idh3b (94173).
(4) 2-Oxoglutarate + Enzyme N6-(lipoyl)lysine => [Dihydrolipoyllysine-residue succinyltransferase] S-succinyldihydrolipoyllysine. 2-Oxoglutarate + Thiamin diphosphate <=> 3-Carboxy-1-hydroxypropyl-ThPP + CO2 (R00621, EC 1.2.4.2). Catalysed by 2-oxoglutarate dehydrogenase E1 component: Ogdhl (290566), Ogdh (360975). Then: 3-Carboxy-1-hydroxypropyl-ThPP + Enzyme N6-(lipoyl)lysine <=> [Dihydrolipoyllysine-residue succinyltransferase] S-succinyldihydrolipoyllysine + Thiamin diphosphate (R03316, EC 1.2.4.2). Catalysed by 2-oxoglutarate dehydrogenase E1 component: Ogdhl, Ogdh. Alternatively: 2-Oxoglutarate + Enzyme N6-(lipoyl)lysine <=> [Dihydrolipoyllysine-residue succinyltransferase] S-succinyldihydrolipoyllysine + CO2 (R01700, EC 1.2.4.2). Catalysed by 2-oxoglutarate dehydrogenase E1 component: Ogdhl, Ogdh.
(5) [Dihydrolipoyllysine-residue succinyltransferase] S-succinyldihydrolipoyllysine <=> Succinyl-CoA + Enzyme N6-(dihydrolipoyl)lysine. Succinyl-CoA + Enzyme N6-(dihydrolipoyl)lysine <=> CoA + [Dihydrolipoyllysine-residue succinyltransferase] S-succinyldihydrolipoyllysine (R02570, EC 2.3.1.61). Catalysed by 2-oxoglutarate dehydrogenase E2 component (dihydrolipoamide succinyltransferase): Dlst (299201).
(6) Enzyme N6-(dihydrolipoyl)lysine <=> Enzyme N6-(lipoyl)lysine. Enzyme N6-(dihydrolipoyl)lysine + NAD+ <=> Enzyme N6-(lipoyl)lysine + NADH + H+ (R07618, EC 1.8.1.4). Catalysed by dihydrolipoyl dehydrogenase: Dld (298942).
(7) Succinyl-CoA <=> Succinate. GTP + Succinate + CoA <=> GDP + Orthophosphate + Succinyl-CoA (R00432, EC 6.2.1.4). Catalysed by succinyl-CoA synthetase alpha subunit: Suclg1 (114597); succinyl-CoA synthetase beta subunit: Sucla2 (361071), Suclg2 (362404). Alternatively: ITP + Succinate + CoA <=> IDP + Orthophosphate + Succinyl-CoA (R00727, EC 6.2.1.4). Catalysed by succinyl-CoA synthetase alpha subunit: Suclg1; succinyl-CoA synthetase beta subunit: Sucla2, Suclg2.
(8) Succinate <=> Fumarate. Quinone + Succinate <=> Hydroquinone + Fumarate (R02164, EC 1.3.5.1). Catalysed by succinate dehydrogenase (ubiquinone) flavoprotein subunit: Sdha (157074); succinate dehydrogenase (ubiquinone) iron-sulfur subunit: Sdhb (298596); succinate dehydrogenase (ubiquinone) cytochrome b560 subunit: Sdhc (289217); succinate dehydrogenase (ubiquinone) membrane anchor subunit: Sdhd (363061).
(9) Fumarate <=> (S)-Malate. (S)-Malate <=> Fumarate + H2O (R01082, EC 4.2.1.2). Catalysed by fumarate hydratase, class II: Fh (24368).
(10) (S)-Malate <=> Oxaloacetate. (S)-Malate + NAD+ <=> Oxaloacetate + NADH + H+ (R00342, EC 1.1.1.37). Catalysed by malate dehydrogenase: Mdh1 (24551); malate dehydrogenase: Mdh2 (81829).

Pyruvate oxidation, pyruvate => acetyl-CoA (module M00307, complete in this genome)
(1) Pyruvate + Thiamin diphosphate => 2-(alpha-Hydroxyethyl)thiamine diphosphate. Pyruvate + Thiamin diphosphate <=> 2-(alpha-Hydroxyethyl)thiamine diphosphate + CO2 (R00014, EC 1.2.4.1). Catalysed by pyruvate dehydrogenase E1 component subunit alpha: Pdha2 (117098), Pdha1 (29554); pyruvate dehydrogenase E1 component subunit beta: Pdhb (289950).
(2) 2-(alpha-Hydroxyethyl)thiamine diphosphate + Enzyme N6-(lipoyl)lysine <=> [Dihydrolipoyllysine-residue acetyltransferase] S-acetyldihydrolipoyllysine + Thiamin diphosphate (R03270, EC 1.2.4.1). Catalysed by pyruvate dehydrogenase E1 component subunit alpha: Pdha2, Pdha1; pyruvate dehydrogenase E1 component subunit beta: Pdhb.
(3) [Dihydrolipoyllysine-residue acetyltransferase] S-acetyldihydrolipoyllysine <=> Acetyl-CoA + Enzyme N6-(dihydrolipoyl)lysine. Acetyl-CoA + Enzyme N6-(dihydrolipoyl)lysine <=> CoA + [Dihydrolipoyllysine-residue acetyltransferase] S-acetyldihydrolipoyllysine (R02569, EC 2.3.1.12). Catalysed by pyruvate dehydrogenase E2 component (dihydrolipoyllysine-residue acetyltransferase): Dlat (81654).
  Alternative to steps 1-3: Pyruvate => Acetyl-CoA. Pyruvate + CoA + NAD+ <=> Acetyl-CoA + CO2 + NADH + H+ (R00209, EC 1.2.1.104). Catalysed by pyruvate dehydrogenase E1 component subunit alpha: Pdha2, Pdha1; pyruvate dehydrogenase E1 component subunit beta: Pdhb; dihydrolipoyl dehydrogenase: Dld; pyruvate dehydrogenase E2 component (dihydrolipoyllysine-residue acetyltransferase): Dlat.
(4) Enzyme N6-(dihydrolipoyl)lysine <=> Enzyme N6-(lipoyl)lysine. Reaction R07618 (Dld), as in step 6 of module M00009.

Further reactions
  Acetyl-CoA + Oxaloacetate <=> Citrate. ATP + Citrate + CoA <=> ADP + Orthophosphate + Acetyl-CoA + Oxaloacetate (R00352, EC 2.3.3.8). Catalysed by ATP citrate (pro-S)-lyase: Acly (24159).
  Oxaloacetate => Phosphoenolpyruvate. GTP + Oxaloacetate <=> GDP + Phosphoenolpyruvate + CO2 (R00431, EC 4.1.1.32). Catalysed by phosphoenolpyruvate carboxykinase (GTP): Pck2 (361042), Pck1 (362282).
  Oxaloacetate => Phosphoenolpyruvate. ITP + Oxaloacetate <=> IDP + Phosphoenolpyruvate + CO2 (R00726, EC 4.1.1.32). Catalysed by phosphoenolpyruvate carboxykinase (GTP): Pck2, Pck1.
  Pyruvate => Oxaloacetate. ATP + Pyruvate + HCO3- <=> ADP + Orthophosphate + Oxaloacetate (R00344, EC 6.4.1.1). Catalysed by pyruvate carboxylase: Pc (25104).

Compounds on the reference map, across all species
Pyruvate; Acetyl-CoA; 2-Oxoglutarate; Oxaloacetate; Succinate; Thiamin diphosphate; Phosphoenolpyruvate; Succinyl-CoA; Fumarate; (S)-Malate; Citrate; Isocitrate; cis-Aconitate; 2-(alpha-Hydroxyethyl)thiamine diphosphate; Oxalosuccinate; 3-Carboxy-1-hydroxypropyl-ThPP; Enzyme N6-(lipoyl)lysine; Enzyme N6-(dihydrolipoyl)lysine; [Dihydrolipoyllysine-residue succinyltransferase] S-succinyldihydrolipoyllysine; [Dihydrolipoyllysine-residue acetyltransferase] S-acetyldihydrolipoyllysine

Modules complete in this genome
  Citrate cycle, first carbon oxidation, oxaloacetate => 2-oxoglutarate (M00010)
  Citrate cycle, second carbon oxidation, 2-oxoglutarate => oxaloacetate (M00011)
  Gluconeogenesis, oxaloacetate => fructose-6P (M00003)
  Citrate cycle (TCA cycle, Krebs cycle) (M00009)
  Pyruvate oxidation, pyruvate => acetyl-CoA (M00307)

Related pathways
  Glycolysis / Gluconeogenesis; Ascorbate and aldarate metabolism; Fatty acid biosynthesis; Fatty acid elongation; Fatty acid degradation; Oxidative phosphorylation; Arginine biosynthesis; Alanine, aspartate and glutamate metabolism; Valine, leucine and isoleucine degradation; Tyrosine metabolism; D-Amino acid metabolism; Glyoxylate and dicarboxylate metabolism

References
  Nishizuka Y (ed). [Metabolic Maps] (In Japanese) Tokyo Kagaku Dojin (1980)
  Nishizuka Y et al. [Cellular Functions and Metabolic Maps] (In Japanese) Tokyo Kagaku Dojin (1997)
  Michal G. Biochemical Pathways Wiley (1999)
